A KEGG organism pathway
Organism: Tsukamurella pulmonis (Prokaryotes > Bacteria > Actinomycetota > Tsukamurella)
Projected from a reference pathway through KEGG orthologs, so not all of it need apply to this organism.

Reaction sequence 1:
1) Acetyl-CoA + Oxaloacetate <=> Citrate. Citrate + CoA <=> Acetyl-CoA + H2O + Oxaloacetate (R00351, EC 2.3.3.1, 2.3.3.5). Catalysed by citrate synthase: citA (TPB0596_08580), TPB0596_08660, TPB0596_28610, TPB0596_28620; 2-methylcitrate synthase: TPB0596_00920.
2) Citrate <=> Isocitrate. Citrate <=> cis-Aconitate + H2O (R01325, EC 4.2.1.3). Catalysed by aconitate hydratase A / 2-methylisocitrate dehydratase: TPB0596_25170. Then: Isocitrate <=> cis-Aconitate + H2O (R01900, EC 4.2.1.3). Catalysed by aconitate hydratase A / 2-methylisocitrate dehydratase: TPB0596_25170. Alternatively: Citrate <=> Isocitrate (R01324, EC 4.2.1.3). Catalysed by aconitate hydratase A / 2-methylisocitrate dehydratase: TPB0596_25170.
3) Isocitrate => 2-Oxoglutarate. Isocitrate + NADP+ <=> Oxalosuccinate + NADPH + H+ (R01899, EC 1.1.1.42). Catalysed by isocitrate dehydrogenase: icd2 (TPB0596_23380). Then: Oxalosuccinate <=> 2-Oxoglutarate + CO2 (R00268, EC 1.1.1.42). Catalysed by isocitrate dehydrogenase: icd2. Alternatively: Isocitrate + NADP+ <=> 2-Oxoglutarate + CO2 + NADPH + H+ (R00267, EC 1.1.1.42). Catalysed by isocitrate dehydrogenase: icd2.
4) 2-Oxoglutarate + Enzyme N6-(lipoyl)lysine => [Dihydrolipoyllysine-residue succinyltransferase] S-succinyldihydrolipoyllysine. 2-Oxoglutarate + Thiamin diphosphate <=> 3-Carboxy-1-hydroxypropyl-ThPP + CO2 (R00621, EC 1.2.4.2). Catalysed by multifunctional 2-oxoglutarate metabolism enzyme: TPB0596_34050. Then: 3-Carboxy-1-hydroxypropyl-ThPP + Enzyme N6-(lipoyl)lysine <=> [Dihydrolipoyllysine-residue succinyltransferase] S-succinyldihydrolipoyllysine + Thiamin diphosphate (R03316, EC 1.2.4.2). Catalysed by multifunctional 2-oxoglutarate metabolism enzyme: TPB0596_34050. Alternatively: 2-Oxoglutarate + Enzyme N6-(lipoyl)lysine <=> [Dihydrolipoyllysine-residue succinyltransferase] S-succinyldihydrolipoyllysine + CO2 (R01700, EC 1.2.4.2). Catalysed by multifunctional 2-oxoglutarate metabolism enzyme: TPB0596_34050.
5) [Dihydrolipoyllysine-residue succinyltransferase] S-succinyldihydrolipoyllysine <=> Succinyl-CoA + Enzyme N6-(dihydrolipoyl)lysine. Succinyl-CoA + Enzyme N6-(dihydrolipoyl)lysine <=> CoA + [Dihydrolipoyllysine-residue succinyltransferase] S-succinyldihydrolipoyllysine (R02570, EC 2.3.1.61). Catalysed by multifunctional 2-oxoglutarate metabolism enzyme: TPB0596_34050.
6) Enzyme N6-(dihydrolipoyl)lysine <=> Enzyme N6-(lipoyl)lysine. Enzyme N6-(dihydrolipoyl)lysine + NAD+ <=> Enzyme N6-(lipoyl)lysine + NADH + H+ (R07618, EC 1.8.1.4). Catalysed by dihydrolipoyl dehydrogenase: TPB0596_40060.
7) Succinyl-CoA <=> Succinate. ATP + Succinate + CoA <=> ADP + Orthophosphate + Succinyl-CoA (R00405, EC 6.2.1.5). Catalysed by succinyl-CoA synthetase alpha subunit: sucD (TPB0596_09320); succinyl-CoA synthetase beta subunit: sucC (TPB0596_09310).
8) Succinate <=> Fumarate. Quinone + Succinate <=> Hydroquinone + Fumarate (R02164, EC 1.3.5.1). Catalysed by succinate dehydrogenase flavoprotein subunit: TPB0596_11740; succinate dehydrogenase iron-sulfur subunit: TPB0596_11730; succinate dehydrogenase cytochrome b subunit: sdhC (TPB0596_11760); succinate dehydrogenase membrane anchor subunit: sdhD (TPB0596_11750).
9) Fumarate <=> (S)-Malate. (S)-Malate <=> Fumarate + H2O (R01082, EC 4.2.1.2). Catalysed by fumarate hydratase, class I: TPB0596_35720; fumarate hydratase, class II: fumC (TPB0596_35690).
10) (S)-Malate => Oxaloacetate. (S)-Malate + Quinone <=> Oxaloacetate + Hydroquinone (R00361, EC 1.1.5.4). Catalysed by malate dehydrogenase (quinone): mqo_1 (TPB0596_29000), mqo_2 (TPB0596_33220).

Reaction sequence 2:
1) Pyruvate + Thiamin diphosphate => 2-(alpha-Hydroxyethyl)thiamine diphosphate. Pyruvate + Thiamin diphosphate <=> 2-(alpha-Hydroxyethyl)thiamine diphosphate + CO2 (R00014, EC 1.2.4.1). Catalysed by pyruvate dehydrogenase E1 component: aceE (TPB0596_17550).
2) 2-(alpha-Hydroxyethyl)thiamine diphosphate + Enzyme N6-(lipoyl)lysine <=> [Dihydrolipoyllysine-residue acetyltransferase] S-acetyldihydrolipoyllysine + Thiamin diphosphate (R03270, EC 1.2.4.1). Catalysed by pyruvate dehydrogenase E1 component: aceE.
3) [Dihydrolipoyllysine-residue acetyltransferase] S-acetyldihydrolipoyllysine <=> Acetyl-CoA + Enzyme N6-(dihydrolipoyl)lysine. Acetyl-CoA + Enzyme N6-(dihydrolipoyl)lysine <=> CoA + [Dihydrolipoyllysine-residue acetyltransferase] S-acetyldihydrolipoyllysine (R02569, EC 2.3.1.12). Catalysed by pyruvate dehydrogenase E2 component (dihydrolipoyllysine-residue acetyltransferase): TPB0596_17990.
Alternative to steps 1-3: Pyruvate => Acetyl-CoA. Pyruvate + CoA + NAD+ <=> Acetyl-CoA + CO2 + NADH + H+ (R00209, EC 1.2.1.104). Catalysed by pyruvate dehydrogenase E1 component: aceE; dihydrolipoyl dehydrogenase: TPB0596_40060; pyruvate dehydrogenase E2 component (dihydrolipoyllysine-residue acetyltransferase): TPB0596_17990.
4) Enzyme N6-(dihydrolipoyl)lysine <=> Enzyme N6-(lipoyl)lysine. Reaction R07618 (TPB0596_40060), as in step 6 of reaction sequence 1.

Further reactions:
Oxaloacetate => Phosphoenolpyruvate. GTP + Oxaloacetate <=> GDP + Phosphoenolpyruvate + CO2 (R00431, EC 4.1.1.32). Catalysed by phosphoenolpyruvate carboxykinase (GTP): pckG (TPB0596_03630).
Oxaloacetate => Phosphoenolpyruvate. ITP + Oxaloacetate <=> IDP + Phosphoenolpyruvate + CO2 (R00726, EC 4.1.1.32). Catalysed by phosphoenolpyruvate carboxykinase (GTP): pckG.
Pyruvate => Oxaloacetate. ATP + Pyruvate + HCO3- <=> ADP + Orthophosphate + Oxaloacetate (R00344, EC 6.4.1.1). Catalysed by pyruvate carboxylase: TPB0596_00910, TPB0596_11480.

This pathway is Citrate cycle (TCA cycle) - Tsukamurella pulmonis.
KEGG pathway tpul00020
Class: Metabolism > Carbohydrate metabolism

Modules complete in this genome:
Citrate cycle, first carbon oxidation, oxaloacetate => 2-oxoglutarate (M00010)
Citrate cycle, second carbon oxidation, 2-oxoglutarate => oxaloacetate (M00011)
Gluconeogenesis, oxaloacetate => fructose-6P (M00003)
Citrate cycle (TCA cycle, Krebs cycle) (M00009)
Pyruvate oxidation, pyruvate => acetyl-CoA (M00307)
Methylcitrate cycle (M00982)
